Organism: Beta vulgaris subsp. vulgaris
Source: MapMan bin assignment (MapMan store resource 534)

Genes assigned to this bin (1):
- bv6_130780_fgfx

MapMan bin: Amino acid metabolism > serine group amino acid biosynthesis > non-photorespiratory serine > phosphoserine aminotransferase
Identifier: 4.4.1.2
Parent bin: Amino acid metabolism > serine group amino acid biosynthesis > non-photorespiratory serine
